# Cell cycle organisation > cell cycle control > cyclin-dependent regulation > cyclin-dependent protein kinase complex > catalytic component CDKB

Organism: Lotus japonicus
Source: MapMan bin assignment (PLAZA 5.0)

Genes assigned to this bin (2):
- Lj5g0022096
- Lj3g0006135

Identifier: 13.1.1.2.2
Parent bin: Cell cycle organisation > cell cycle control > cyclin-dependent regulation > cyclin-dependent protein kinase complex
